Organism: Mus musculus (translated from human by orthology)
Modification: phosphorylation
Evidence: text mining, prediction, high-throughput screens or automatic expansion of pathway diagrams; not curated as such by hand; the effect may be indirect

Proteins and sites reported downstream:
- Rps6ka1: Ser369 [Reactome]; Thr722 [Reactome]
- Rps6ka2: Ser377 [Reactome]
- Rps6ka3: Ser386 [Reactome]
- [this protein]: Ser409 [Reactome]

Upstream protein: Rps6ka6